Pathway: Biosynthesis of various antibiotics - Streptomyces caniscabiei
KEGG pathway scae00998
Organism: Streptomyces caniscabiei (Prokaryotes > Bacteria > Actinomycetota > Streptomyces)
Derived from the reference map by orthology, which does not show that the pathway is active here.
Class: Metabolism > Biosynthesis of other secondary metabolites

## Reactions
trans,trans-Farnesyl diphosphate => Pentalenene. trans,trans-Farnesyl diphosphate <=> Pentalenene + Diphosphate (R02305, EC 4.2.3.7). Catalysed by pentalenene synthase: IHE65_36335.
Anthraniloyl-CoA => 2-Methylquinolin-4-ol. Anthraniloyl-CoA + 2 Malonyl-CoA <=> 2-Methylquinolin-4-ol + 3 CO2 + 3 CoA (R12049, EC 2.3.1.-). Catalysed by acyl carrier protein: IHE65_31465, IHE65_34325, IHE65_04265.
L-Aspartate => (2S)-2-Nitrobutanedioate. L-Aspartate + 3 NADPH + 3 H+ + 3 Oxygen <=> (2S)-2-Nitrobutanedioate + 3 NADP+ + 4 H2O (R12907, EC 1.14.13.248). Catalysed by L-aspartate N-monooxygenase (nitrosuccinate-forming): IHE65_31685.
O-Phospho-L-serine => N-[(2S)-2-Amino-2-carboxyethyl]-L-glutamate. O-Phospho-L-serine + L-Glutamate <=> N-[(2S)-2-Amino-2-carboxyethyl]-L-glutamate + Orthophosphate (R11705, EC 2.5.1.140). Catalysed by N-(2-amino-2-carboxyethyl)-L-glutamate synthase: sbnA (IHE65_28075), sbnA (IHE65_09695).
